Organism: Dioscorea dumetorum
Source: MapMan bin assignment (PLAZA 5.0)

Proton-translocating pyrophosphatase (2):
DDU430G0080, DDU500G0283

Proton-translocating pyrophosphatase (1):
DDU689G0269

MapMan bin: Solute transport > primary active transport > VHP PPase family
Identifier: 24.1.4
Parent bin: Solute transport > primary active transport
Child terms with annotated genes: Solute transport > primary active transport > VHP PPase family > proton-translocating pyrophosphatase (VHP1) (2); Solute transport > primary active transport > VHP PPase family > proton-translocating pyrophosphatase (VHP2) (1)
